16S rRNA modification in Halococcoides cellulosivorans HArcel1T

Genome GCF_003058365.1 (Euryarchaeota); 6 of 16 orthologous groups present.

- RsmA, 16S rRNA A1518 and A1519 N6-dimethyltransferase RsmA/KsgA/DIM1 (COG0030; EC 2.1.1.182): HARCEL1_RS11170 (WP_108383560.1, 279 aa)
  adenosine(1518)/adenosine(1519) in 16S rRNA + 4 S-adenosyl-L-methionine = N(6)-dimethyladenosine(1518)/N(6)-dimethyladenosine(1519) in 16S rRNA + 4 S-adenosyl-L-homocysteine + 4 H(+)
- RsmB, 16S rRNA C967 or C1407 C5-methylase, RsmB/RsmF family (COG0144; EC 2.1.1.176): HARCEL1_RS06110 (WP_108381673.1, 302 aa)
  cytidine(967) in 16S rRNA + S-adenosyl-L-methionine = 5-methylcytidine(967) in 16S rRNA + S-adenosyl-L-homocysteine + H(+)
- Nop10, rRNA maturation protein Nop10 (COG2260): HARCEL1_RS08615 (WP_108382430.1, 60 aa)
- Tsr3, rRNA processing protein Tsr3, pseudoU aminocarboxypropyltransferase (COG2042; EC 2.5.1.-): HARCEL1_RS10375 (WP_108383208.1, 163 aa)
- GAR1, rRNA processing protein Gar1 (COG3277): HARCEL1_RS07180 (WP_108381874.1, 75 aa)
- RlmE, 16S rRNA U1369 methylase RlmE/FtsJ (COG0293): HARCEL1_RS00635 (WP_108380699.1, 256 aa)
Not found in this genome: RsmC (COG2813), RsmD (COG0742), RsmE (COG1385), RsmG (COG0357), RmsH (COG0275), RsmI (COG0313), RimM (COG0806), RsuA (COG1187), IMP4 (COG2136), YbeY (COG0319)
